# Methane metabolism - Martelella endophytica
KEGG pathway mey00680
Organism: Martelella endophytica (Prokaryotes > Bacteria > Alphaproteobacteria > Martelella)
Genes are placed on KEGG's reference pathway by orthology. The organism may not use every step.
Class: Metabolism > Energy metabolism

[Reactions]
Glycine => L-Serine. 5,10-Methylenetetrahydrofolate + Glycine + H2O <=> Tetrahydrofolate + L-Serine (R00945, EC 2.1.2.1). Catalysed by glycine hydroxymethyltransferase: glyA (TM49_21575).
D-Glycerate => 2-Phospho-D-glycerate. D-Glycerate + ATP <=> 2-Phospho-D-glycerate + ADP (R08572, EC 2.7.1.165). Catalysed by glycerate 2-kinase: TM49_21050.
2-Phospho-D-glycerate <=> Phosphoenolpyruvate. 2-Phospho-D-glycerate <=> Phosphoenolpyruvate + H2O (R00658, EC 4.2.1.11). Catalysed by enolase 1/2/3: eno (TM49_16635).
Oxaloacetate => (S)-Malate. (S)-Malate + NAD+ <=> Oxaloacetate + NADH + H+ (R00342, EC 1.1.1.37). Catalysed by malate dehydrogenase: TM49_11030.
(2R)-3-Sulfolactate => 3-Sulfopyruvate. (2R)-3-Sulfolactate + NAD+ <=> 3-Sulfopyruvate + NADH + H+ (R07136, EC 1.1.1.37). Catalysed by malate dehydrogenase: TM49_11030.
Glycerone phosphate <=> D-Fructose 1,6-bisphosphate. D-Fructose 1,6-bisphosphate <=> Glycerone phosphate + D-Glyceraldehyde 3-phosphate (R01068, EC 4.1.2.13). Catalysed by fructose-bisphosphate aldolase, class II: TM49_11255.
D-arabino-Hex-3-ulose 6-phosphate <=> D-Fructose 6-phosphate (R05339, EC 5.3.1.27). Catalysed by 6-phospho-3-hexuloisomerase: TM49_19260.
L-Serine => 5,10-Methylenetetrahydromethanopterin. L-Serine + 5,6,7,8-Tetrahydromethanopterin <=> 5,10-Methylenetetrahydromethanopterin + Glycine + H2O (R09099, EC 2.1.2.1). Catalysed by glycine hydroxymethyltransferase: glyA.
S-(Hydroxymethyl)glutathione => S-Formylglutathione. S-(Hydroxymethyl)glutathione + NAD+ <=> S-Formylglutathione + NADH + H+ (R06983, EC 1.1.1.284). Catalysed by S-(hydroxymethyl)glutathione dehydrogenase / alcohol dehydrogenase: TM49_17000.
S-Formylglutathione => Formate. S-Formylglutathione + H2O <=> Formate + Glutathione (R00527, EC 3.1.2.12). Catalysed by S-formylglutathione hydrolase: TM49_17015.
Methylamine => N-Methyl-L-glutamate. Methylamine + L-Glutamate <=> Ammonia + N-Methyl-L-glutamate (R01586, EC 2.1.1.21). Catalysed by methylamine---glutamate N-methyltransferase subunit A: TM49_12300; methylamine---glutamate N-methyltransferase subunit B: TM49_12295; methylamine---glutamate N-methyltransferase subunit C: TM49_12290.

[Modules complete in this genome]
Serine biosynthesis, glycerate-3P => serine (M00020)
